Pathway: Galactose metabolism - Pseudochaenichthys georgianus (South Georgia icefish)
KEGG pathway pgeo00052
Organism: Pseudochaenichthys georgianus (South Georgia icefish) (Eukaryotes > Animals > Fishes > other Teleostei)
Genes are placed on KEGG's reference pathway by orthology. The organism may not use every step.
Class: Metabolism > Carbohydrate metabolism

[Galactose degradation, Leloir pathway, galactose => alpha-D-glucose-1P (module M00632, complete in this genome)]
(1) D-Galactose <=> alpha-D-Galactose (R10619, EC 5.1.3.3). Catalysed by aldose 1-epimerase: galm (117459970).
(2) alpha-D-Galactose => alpha-D-Galactose 1-phosphate. ATP + alpha-D-Galactose <=> ADP + alpha-D-Galactose 1-phosphate (R01092, EC 2.7.1.6). Catalysed by galactokinase: galk1 (117439138).
(3) alpha-D-Galactose 1-phosphate + UDP-glucose <=> UDP-alpha-D-galactose + D-Glucose 1-phosphate. UDP-glucose + alpha-D-Galactose 1-phosphate <=> D-Glucose 1-phosphate + UDP-alpha-D-galactose (R00955, EC 2.7.7.12). Catalysed by UDPglucose--hexose-1-phosphate uridylyltransferase: galt (117456613).
(4) UDP-alpha-D-galactose <=> UDP-glucose. UDP-glucose <=> UDP-alpha-D-galactose (R00291, EC 5.1.3.2). Catalysed by UDP-glucose 4-epimerase: gale (117467702).

[Further reactions]
  D-Galactose <=> Galactitol. D-Galactose + NADH + H+ <=> Galactitol + NAD+ (R01093, EC 1.1.1.21). Catalysed by aldehyde reductase: 117444746, 117463637.
  D-Tagatose 6-phosphate <=> D-Tagatose 1,6-bisphosphate. D-Tagatose 6-phosphate + ATP <=> D-Tagatose 1,6-bisphosphate + ADP (R03236, EC 2.7.1.11). Catalysed by 6-phosphofructokinase 1: 117449713, 117461755, pfkpa (117465612), pfkla (117467015).
  D-Tagatose 6-phosphate <=> D-Tagatose 1,6-bisphosphate. CTP + D-Tagatose 6-phosphate <=> CDP + D-Tagatose 1,6-bisphosphate (R03237, EC 2.7.1.11). Catalysed by 6-phosphofructokinase 1: 117449713, 117461755, pfkpa, pfkla.
  D-Tagatose 6-phosphate <=> D-Tagatose 1,6-bisphosphate. UTP + D-Tagatose 6-phosphate <=> UDP + D-Tagatose 1,6-bisphosphate (R03238, EC 2.7.1.11). Catalysed by 6-phosphofructokinase 1: 117449713, 117461755, pfkpa, pfkla.
  D-Tagatose 6-phosphate <=> D-Tagatose 1,6-bisphosphate. ITP + D-Tagatose 6-phosphate <=> IDP + D-Tagatose 1,6-bisphosphate (R03239, EC 2.7.1.11). Catalysed by 6-phosphofructokinase 1: 117449713, 117461755, pfkpa, pfkla.
  D-Galactose <=> Galactitol. D-Galactose + NADPH + H+ <=> Galactitol + NADP+ (R01095, EC 1.1.1.21). Catalysed by aldehyde reductase: 117444746, 117463637.
  UDP-alpha-D-galactose => Lactose. UDP-alpha-D-galactose + D-Glucose <=> UDP + Lactose (R00503, EC 2.4.1.22). Catalysed by beta-1,4-galactosyltransferase 1: 117462626, 117465464; beta-1,4-galactosyltransferase 2: b4galt2 (117462985).
  Lactose => alpha-D-Glucose + D-Galactose. Lactose + H2O <=> alpha-D-Glucose + D-Galactose (R01678, EC 3.2.1.108, 3.2.1.23). Catalysed by lactase-phlorizin hydrolase: 117466341; beta-galactosidase: glb1 (117447525).
  alpha-D-Glucose <=> alpha-D-Glucose 6-phosphate. ATP + alpha-D-Glucose <=> ADP + alpha-D-Glucose 6-phosphate (R01786, EC 2.7.1.1, 2.7.1.2). Catalysed by hexokinase: 117439288, hk2 (117452095), 117458971; glucokinase: gck (117452731).
  alpha-D-Glucose 6-phosphate <=> alpha-D-Glucose. alpha-D-Glucose 6-phosphate + H2O <=> alpha-D-Glucose + Orthophosphate (R01788, EC 3.1.3.9). Catalysed by glucose-6-phosphatase: g6pc1a.2 (117464410), g6pc3 (117464875), g6pc1a.1 (117464939).
  alpha-D-Galactosyl-(1->3)-1D-myo-inositol <=> D-Galactose + myo-Inositol. alpha-D-Galactosyl-(1->3)-1D-myo-inositol + H2O <=> myo-Inositol + D-Galactose (R01194, EC 3.2.1.22). Catalysed by alpha-galactosidase: gla (117453774).
  Raffinose => Sucrose. Raffinose + H2O <=> D-Galactose + Sucrose (R01103, EC 3.2.1.22). Catalysed by alpha-galactosidase: gla.
  Sucrose => D-Glucose + D-Fructose. Sucrose + H2O <=> D-Fructose + D-Glucose (R00801, EC 3.2.1.20). Catalysed by maltase-glucoamylase: si (117457891); lysosomal alpha-glucosidase: gaa2 (117449824), gaa (117450566), 117450568.
  Melibiose => D-Galactose + D-Glucose. Melibiose + H2O <=> D-Galactose + D-Glucose (R01101, EC 3.2.1.22). Catalysed by alpha-galactosidase: gla.
  Stachyose => D-Galactose + Raffinose. Stachyose + H2O <=> Raffinose + D-Galactose (R03634, EC 3.2.1.22). Catalysed by alpha-galactosidase: gla.
  D-Gal alpha 1->6D-Gal alpha 1->6D-Glucose => Melibiose + D-Galactose. D-Gal alpha 1->6D-Gal alpha 1->6D-Glucose + H2O <=> D-Galactose + Melibiose (R05549, EC 3.2.1.22). Catalysed by alpha-galactosidase: gla.
  D-Glucose 1-phosphate <=> UDP-glucose. UTP + D-Glucose 1-phosphate <=> Diphosphate + UDP-glucose (R00289, EC 2.7.7.9). Catalysed by UTP--glucose-1-phosphate uridylyltransferase: 117443211, ugp2b (117459674).
  D-Glucose 1-phosphate <=> alpha-D-Glucose 6-phosphate (R00959, EC 5.4.2.2). Catalysed by phosphoglucomutase: pgm1 (117445441), 117461780; phosphoglucomutase / phosphopentomutase: pgm2 (117445316).
  3-beta-D-Galactosyl-sn-glycerol <=> Glycerol + D-Galactose. 3-beta-D-Galactosyl-sn-glycerol + H2O <=> D-Galactose + Glycerol (R01104, EC 3.2.1.22). Catalysed by alpha-galactosidase: gla.
  Epimelibiose <=> D-Mannose + D-Galactose. Epimelibiose + H2O <=> D-Mannose + D-Galactose (R01329, EC 3.2.1.22). Catalysed by alpha-galactosidase: gla.
  Melibiitol <=> D-Sorbitol + D-Galactose. Melibiitol + H2O <=> D-Sorbitol + D-Galactose (R02926, EC 3.2.1.22). Catalysed by alpha-galactosidase: gla.

[Modules complete in this genome]
  Galactose degradation, Leloir pathway, galactose => alpha-D-glucose-1P (M00632)
  UDP-Gal biosynthesis, Gal => UDP-Gal (M00554)
